Pyridoxal 5'-phosphate salvage in Neoroseomonas marina

Class: Cofactor metabolism. Proteins placed by automatic annotation (unreviewed entries).

Sub-pathway: pyridoxal 5'-phosphate from pyridoxal
Step 1 of 1: pyridoxal kinase (EC 2.7.1.35). Genes: pdxY (GWK16_22650, A0A848EJB6)
  pyridoxal + ATP = pyridoxal 5'-phosphate + ADP + H(+) [RHEA:10224]

Sub-pathway: pyridoxal 5'-phosphate from pyridoxine 5'-phosphate
Step 1 of 1: pyridoxal 5'-phosphate synthase (EC 1.4.3.5). Genes: pdxH (GWK16_23280, A0A848ELB4)
  pyridoxine 5'-phosphate + O2 = pyridoxal 5'-phosphate + H2O2 [RHEA:15149]
  pyridoxamine 5'-phosphate + O2 + H2O = pyridoxal 5'-phosphate + H2O2 + NH4(+) [RHEA:15817]
